5-methoxycarbonylmethyl-2-thiouridine-tRNA biosynthesis in Otolemur garnettii

Class: tRNA modification. Proteins placed by automatic annotation (unreviewed entries).

Member: molybdopterin synthase sulfurtransferase (EC 2.8.1.11); molybdopterin-synthase adenylyltransferase (EC 2.7.7.80). Genes: MOCS3 (H0XRE9)
  [molybdopterin-synthase sulfur-carrier protein]-C-terminal Gly-Gly-AMP + S-sulfanyl-L-cysteinyl-[cysteine desulfurase] + AH2 = [molybdopterin-synthase sulfur-carrier protein]-C-terminal-Gly-aminoethanethioate + L-cysteinyl-[cysteine desulfurase] + A + AMP + 2 H(+) [RHEA:48612]
  [molybdopterin-synthase sulfur-carrier protein]-C-terminal Gly-Gly + ATP + H(+) = [molybdopterin-synthase sulfur-carrier protein]-C-terminal Gly-Gly-AMP + diphosphate [RHEA:43616]
Member: tRNA carboxymethyluridine synthase (EC 2.3.1.311). Genes: ENSOGAG00000000230.2 (H0WG03)
  uridine(34) in tRNA + acetyl-CoA + S-adenosyl-L-methionine + H2O = 5-(carboxymethyl)uridine(34) in tRNA + 5'-deoxyadenosine + L-methionine + CoA + 2 H(+) [RHEA:61020]
Other members. Genes: CTU2 (H0WGD8), ENSOGAG00000000914.2 (H0WHH0), URM1 (H0WIL7), ELP6 (H0WKE8), CTU1 (H0WLP2), ELP5 (H0WPT2), ELP4 (H0WX75), ENSOGAG00000008189.2 (H0WXX5), ENSOGAG00000009065.2 (H0WZU0), ENSOGAG00000025521.1 (H0XR32)
